L-methionine biosynthesis via salvage pathway in Glaciimonas soli

Class: Amino-acid biosynthesis. Proteins placed by automatic annotation (unreviewed entries).

Other members. Genes: GEV47_11905 (A0A843YQM1)
